Organism: Clavibacter michiganensis subsp. michiganensis. Proteins placed by automatic annotation (unreviewed entries).

Sub-pathway: 1,4-dihydroxy-2-naphthoate from chorismate
Step 2 of 7: 2-succinyl-5-enolpyruvyl-6-hydroxy-3-cyclohexene-1-carboxylic-acid synthase (EC 2.2.1.9). Genes: menD (CMMCAS07_04725, A0A251XL66)
  isochorismate + 2-oxoglutarate + H(+) = 5-enolpyruvoyl-6-hydroxy-2-succinyl-cyclohex-3-ene-1-carboxylate + CO2 [RHEA:25593]

Pathway: 1,4-dihydroxy-2-naphthoate biosynthesis (quinol/quinone metabolism) in Clavibacter michiganensis subsp. michiganensis.
